Organism: Roseibium album. Proteins placed by automatic annotation (unreviewed entries).

Member: carnitine 3-dehydrogenase (EC 1.1.1.108). Genes: lcdH_3 (LA5096_04891, A0A0M6ZE87)
  carnitine + NAD(+) = 3-dehydrocarnitine + NADH + H(+) [RHEA:19265]

Pathway: carnitine metabolism (amine and polyamine metabolism) in Roseibium album.
